L-arabinose degradation via L-ribulose in Phycicoccus duodecadis

Class: Carbohydrate degradation. Proteins placed by automatic annotation (unreviewed entries).

Sub-pathway: D-xylulose 5-phosphate from L-arabinose (bacterial route)
Step 1 of 3: L-arabinose isomerase (EC 5.3.1.4). Genes: araA (ATL31_1604, A0A2N3YIV0)
  beta-L-arabinopyranose = L-ribulose [RHEA:14821]
Step 2 of 3: ribulokinase (EC 2.7.1.16). Genes: araB (ATL31_1602, A0A2N3YIW5)
  L-ribulose + ATP = L-ribulose 5-phosphate + ADP + H(+) [RHEA:22072]
  D-ribulose + ATP = D-ribulose 5-phosphate + ADP + H(+) [RHEA:17601]
